A KEGG organism pathway
Organism: Thermobaculum terrenum (Prokaryotes > Bacteria > Chloroflexota > Thermobaculum)
The steps and any description are KEGG's general ones. This genome's genes are matched to them by orthology.

Reaction sequence 1 (genes listed for only part of it):
1) Malonyl-[acyl-carrier protein] => Malonyl-[acp] methyl ester. Reaction R09543. No gene is listed for this step.
2) Malonyl-[acp] methyl ester => 3-Ketoglutaryl-[acp] methyl ester. Malonyl-[acp] methyl ester + Malonyl-[acyl-carrier protein] <=> 3-Ketoglutaryl-[acp] methyl ester + CO2 + Acyl-carrier protein (R10115, EC 2.3.1.179). Catalysed by 3-oxoacyl-[acyl-carrier-protein] synthase II: Tter_0014, Tter_0021, Tter_1358.
3) 3-Ketoglutaryl-[acp] methyl ester => 3-Hydroxyglutaryl-[acp] methyl ester. 3-Ketoglutaryl-[acp] methyl ester + NADPH + H+ <=> 3-Hydroxyglutaryl-[acp] methyl ester + NADP+ (R10116, EC 1.1.1.100). Catalysed by 3-oxoacyl-[acyl-carrier protein] reductase: Tter_0012, Tter_0758.
4) 3-Hydroxyglutaryl-[acp] methyl ester => Enoylglutaryl-[acp] methyl ester. 3-Hydroxyglutaryl-[acp] methyl ester <=> Enoylglutaryl-[acp] methyl ester + H2O (R10117, EC 4.2.1.59). Catalysed by 3-hydroxyacyl-[acyl-carrier-protein] dehydratase: Tter_0677.
5) Enoylglutaryl-[acp] methyl ester => Glutaryl-[acp] methyl ester. Reaction R10118. No gene is listed for this step.
6) Glutaryl-[acp] methyl ester => 3-Ketopimeloyl-[acp] methyl ester. Glutaryl-[acp] methyl ester + Malonyl-[acyl-carrier protein] <=> 3-Ketopimeloyl-[acp] methyl ester + CO2 + Acyl-carrier protein (R10119, EC 2.3.1.179). Catalysed by 3-oxoacyl-[acyl-carrier-protein] synthase II: Tter_0014, Tter_0021, Tter_1358.
7) 3-Ketopimeloyl-[acp] methyl ester => 3-Hydroxypimeloyl-[acp] methyl ester. 3-Ketopimeloyl-[acp] methyl ester + NADPH + H+ <=> 3-Hydroxypimeloyl-[acp] methyl ester + NADP+ (R10120, EC 1.1.1.100). Catalysed by 3-oxoacyl-[acyl-carrier protein] reductase: Tter_0012, Tter_0758.
8) 3-Hydroxypimeloyl-[acp] methyl ester => Enoylpimeloyl-[acp] methyl ester. 3-Hydroxypimeloyl-[acp] methyl ester <=> Enoylpimeloyl-[acp] methyl ester + H2O (R10121, EC 4.2.1.59). Catalysed by 3-hydroxyacyl-[acyl-carrier-protein] dehydratase: Tter_0677.
9) Enoylpimeloyl-[acp] methyl ester => Pimeloyl-[acyl-carrier protein] methyl ester. Reaction R10122. No gene is listed for this step.
10) Pimeloyl-[acyl-carrier protein] methyl ester => Pimeloyl-[acyl-carrier protein]. Reaction R09725. No gene is listed for this step.

Further reactions:
  Biotin => Biotinyl-5'-AMP. ATP + Biotin <=> Diphosphate + Biotinyl-5'-AMP (R01074, EC 6.3.4.15). Catalysed by BirA family transcriptional regulator, biotin operon repressor / biotin---[acetyl-CoA-carboxylase] ligase: Tter_0002.
  Biotinyl-5'-AMP => Holo-[carboxylase]. Biotinyl-5'-AMP + Apo-[carboxylase] <=> AMP + Holo-[carboxylase] (R05145, EC 6.3.4.15). Catalysed by BirA family transcriptional regulator, biotin operon repressor / biotin---[acetyl-CoA-carboxylase] ligase: Tter_0002.

The pathway described above: Biotin metabolism - Thermobaculum terrenum
KEGG pathway ttr00780
Class: Metabolism > Metabolism of cofactors and vitamins
